One subsystem of EMBL GEMs Propionispira raffinosivorans DSM 20765, a genome-scale metabolic model of Propionispira raffinosivorans DSM 20765: 4 reactions and 11 genes.
The model file names no subsystems; reactions are grouped by the subsystem or pathway that their identifiers have in BiGG, VMH, KEGG or MetaCyc, so a group may be only a fragment of its pathway.

reaction | equation | compartment | EC | gene rule | PMID
Inositol 2-dehydrogenase | Myo-Inositol + NAD+ -> H+ + NADH + 2-Inosose | cytosol | 1.1.1.18 | WP_019552385.1 or WP_019554257.1 or WP_019555548.1 | -
2-ketoglutarate ferredoxin oxidoreductase | 2-Oxoglutarate + CoA + Ferredoxin (oxidized form 4:2) -> CO2 + H+ + Succinyl-CoA + Ferredoxin (reduced form 4:2) | cytosol | - | WP_019553876.1 and WP_019553877.1 and WP_019553878.1 and WP_026329348.1 | -
3-oxoacid CoA-transferase (Succinyl-CoA: acetoacetate) | Acetoacetate + Succinyl-CoA -> Acetoacetyl-CoA + Succinate | cytosol | 2.8.3.5 | WP_026329251.1 | -
Fumarate reductase / succinate dehydrogenase (irreversible) (periplasmic, membrane potential dissipating) | Menaquinone 8 [cytosol] + Succinate [cytosol] + 2 H+ [periplasm] -> Fumarate [cytosol] + 2 H+ [cytosol] + Menaquinol 8 [cytosol] | several | - | WP_019554818.1 and WP_019554819.1 and WP_019554820.1 | -

Subsystem: Central Metabolism